Organism: Tripterygium wilfordii
Source: MapMan bin assignment (PLAZA 5.0)

Genes assigned to this bin (1):
- TWI79G1596

MapMan bin: Protein modification > targeting peptide maturation > mitochondrion > targeting peptid degrading peptidase (PreP)
Identifier: 18.11.2.6
Parent bin: Protein modification > targeting peptide maturation > mitochondrion
